A KEGG organism pathway
Organism: Sulfuricurvum kujiense (Prokaryotes > Bacteria > Campylobacterota > Sulfuricurvum)
Genes are placed on KEGG's reference pathway by orthology. The organism may not use every step.
Only part of this genome's gene assignments is listed here.

## Reaction sequence 1
(1) L-Aspartate => 4-Phospho-L-aspartate. ATP + L-Aspartate <=> ADP + 4-Phospho-L-aspartate (R00480, EC 2.7.2.4). Catalysed by aspartate kinase: Sulku_0602.
(2) 4-Phospho-L-aspartate => L-Aspartate 4-semialdehyde. L-Aspartate 4-semialdehyde + Orthophosphate + NADP+ <=> 4-Phospho-L-aspartate + NADPH + H+ (R02291, EC 1.2.1.11). Catalysed by aspartate-semialdehyde dehydrogenase: Sulku_2087.
(3) L-Aspartate 4-semialdehyde => (2S,4S)-4-Hydroxy-2,3,4,5-tetrahydrodipicolinate. L-Aspartate 4-semialdehyde + Pyruvate <=> (2S,4S)-4-Hydroxy-2,3,4,5-tetrahydrodipicolinate + H2O (R10147, EC 4.3.3.7). Catalysed by 4-hydroxy-tetrahydrodipicolinate synthase: Sulku_0932.
(4) (2S,4S)-4-Hydroxy-2,3,4,5-tetrahydrodipicolinate => 2,3,4,5-Tetrahydrodipicolinate. 2,3,4,5-Tetrahydrodipicolinate + NAD+ + H2O <=> (2S,4S)-4-Hydroxy-2,3,4,5-tetrahydrodipicolinate + NADH + H+ (R04198, EC 1.17.1.8). Catalysed by 4-hydroxy-tetrahydrodipicolinate reductase: Sulku_0223. Alternatively: 2,3,4,5-Tetrahydrodipicolinate + NADP+ + H2O <=> (2S,4S)-4-Hydroxy-2,3,4,5-tetrahydrodipicolinate + NADPH + H+ (R04199, EC 1.17.1.8). Catalysed by 4-hydroxy-tetrahydrodipicolinate reductase: Sulku_0223.
(5) 2,3,4,5-Tetrahydrodipicolinate => N-Succinyl-2-L-amino-6-oxoheptanedioate. Succinyl-CoA + 2,3,4,5-Tetrahydrodipicolinate + H2O <=> CoA + N-Succinyl-2-L-amino-6-oxoheptanedioate (R04365, EC 2.3.1.117). Catalysed by 2,3,4,5-tetrahydropyridine-2,6-dicarboxylate N-succinyltransferase: Sulku_0995.
(6) N-Succinyl-2-L-amino-6-oxoheptanedioate <=> N-Succinyl-LL-2,6-diaminoheptanedioate. N-Succinyl-LL-2,6-diaminoheptanedioate + 2-Oxoglutarate <=> N-Succinyl-2-L-amino-6-oxoheptanedioate + L-Glutamate (R04475, EC 2.6.1.17). Catalysed by acetylornithine/N-succinyldiaminopimelate aminotransferase: Sulku_1605, Sulku_2754.
(7) N-Succinyl-LL-2,6-diaminoheptanedioate => LL-2,6-Diaminoheptanedioate. N-Succinyl-LL-2,6-diaminoheptanedioate + H2O <=> Succinate + LL-2,6-Diaminoheptanedioate (R02734, EC 3.5.1.18). Catalysed by succinyl-diaminopimelate desuccinylase: Sulku_0740.
(8) LL-2,6-Diaminoheptanedioate <=> meso-2,6-Diaminoheptanedioate (R02735, EC 5.1.1.7). Catalysed by diaminopimelate epimerase: Sulku_0102.
(9) meso-2,6-Diaminoheptanedioate => L-Lysine. meso-2,6-Diaminoheptanedioate <=> L-Lysine + CO2 (R00451, EC 4.1.1.20). Catalysed by diaminopimelate decarboxylase: Sulku_1922.

## Further reactions
  meso-2,6-Diaminoheptanedioate => UDP-N-acetylmuramoyl-L-alanyl-gamma-D-glutamyl-meso-2,6-diaminopimelate. ATP + UDP-N-acetylmuramoyl-L-alanyl-D-glutamate + meso-2,6-Diaminoheptanedioate <=> ADP + Orthophosphate + UDP-N-acetylmuramoyl-L-alanyl-gamma-D-glutamyl-meso-2,6-diaminopimelate (R02788, EC 6.3.2.13). Catalysed by UDP-N-acetylmuramoyl-L-alanyl-D-glutamate--2,6-diaminopimelate ligase: Sulku_2289.
  UDP-N-acetylmuramoyl-L-alanyl-gamma-D-glutamyl-meso-2,6-diaminopimelate => UDP-N-acetylmuramoyl-L-alanyl-D-glutamyl-6-carboxy-L-lysyl-D-alanyl-D-alanine. ATP + UDP-N-acetylmuramoyl-L-alanyl-gamma-D-glutamyl-meso-2,6-diaminopimelate + D-Alanyl-D-alanine <=> ADP + Orthophosphate + UDP-N-acetylmuramoyl-L-alanyl-D-glutamyl-6-carboxy-L-lysyl-D-alanyl-D-alanine (R04617, EC 6.3.2.10). Catalysed by UDP-N-acetylmuramoyl-tripeptide--D-alanyl-D-alanine ligase: Sulku_0943.
  L-Homoserine <=> L-Aspartate 4-semialdehyde. L-Homoserine + NAD+ <=> L-Aspartate 4-semialdehyde + NADH + H+ (R01773, EC 1.1.1.3). Catalysed by homoserine dehydrogenase: Sulku_2298.
  L-Homoserine <=> L-Aspartate 4-semialdehyde. L-Homoserine + NADP+ <=> L-Aspartate 4-semialdehyde + NADPH + H+ (R01775, EC 1.1.1.3). Catalysed by homoserine dehydrogenase: Sulku_2298.

The pathway described above: Lysine biosynthesis - Sulfuricurvum kujiense
KEGG pathway sku00300
Class: Metabolism > Amino acid metabolism

## Modules complete in this genome
  Lysine biosynthesis, succinyl-DAP pathway, aspartate => lysine (M00016)
